One subsystem of phaeogem Pylaiella littoralis, a genome-scale metabolic model of Pylaiella littoralis: 4 reactions and 19 genes.

1. acetyl-CoA C-acetyltransferase
   2 acetyl-CoA ⇌ acetoacetyl-CoA + CoA  (cytosol)
   Genes: (P_littoralis_Contig308_5_4) or (P_littoralis_Contig168_84_2) or (P_littoralis_Contig209_10_1) or (P_littoralis_Contig71_67_1) or (P_littoralis_Contig153_4_4)

2. 3-hydroxyacyl-CoA dehydrogenase
   (S)-3-hydroxybutanoyl-CoA + NAD+ ⇌ acetoacetyl-CoA + NADH + H+  (cytosol)
   Genes: (P_littoralis_Contig308_5_4) or (P_littoralis_Contig209_10_1) or (P_littoralis_Contig133_62_2) or (P_littoralis_Contig5_172_3) or (P_littoralis_Contig1406_4_1) or (P_littoralis_Contig2_61_1) or (P_littoralis_Contig1406_4_1 and P_littoralis_Contig133_62_2) or (P_littoralis_Contig32_173_1) or (P_littoralis_Contig289_44_2) or (P_littoralis_Contig702_24_3) or (P_littoralis_Contig20_203_1) or (P_littoralis_Contig133_61_1)

3. L-Glutamate:NAD+ oxidoreductase (deaminating)
   H2O + L-glutamate + NAD+ ⇌ 2-oxoglutarate + ammonium + NADH + H+  (cytosol)
   Genes: (P_littoralis_Contig116_111_1) or (P_littoralis_Contig204_74_2)

4. KETOGLUTREDUCT-RXN
   (R)-2-hydroxyglutarate + NAD+ ⇌ 2-oxoglutarate + NADH + H+  (cytosol)
   Genes: (P_littoralis_Contig82_116_9) or (P_littoralis_Contig432_40_1) or (P_littoralis_Contig133_111_1)

Genes: P_littoralis_Contig308_5_4, P_littoralis_Contig168_84_2, P_littoralis_Contig209_10_1, P_littoralis_Contig71_67_1, P_littoralis_Contig153_4_4, P_littoralis_Contig116_111_1, P_littoralis_Contig204_74_2, P_littoralis_Contig82_116_9, P_littoralis_Contig432_40_1, P_littoralis_Contig133_111_1, P_littoralis_Contig133_62_2, P_littoralis_Contig5_172_3, P_littoralis_Contig1406_4_1, P_littoralis_Contig2_61_1, P_littoralis_Contig32_173_1, P_littoralis_Contig289_44_2, P_littoralis_Contig702_24_3, P_littoralis_Contig20_203_1, P_littoralis_Contig133_61_1

Subsystem: L-glutamate degradation V (via hydroxyglutarate)